A KEGG organism pathway
Organism: Streptomyces chartreusis (Prokaryotes > Bacteria > Actinomycetota > Streptomyces)
The steps and any description are KEGG's general ones. This genome's genes are matched to them by orthology.

Genes:
- mfd (CP983_25620): transcription-repair coupling factor [K03723; EC 5.6.2.4]
- uvrA (CP983_32745): excinuclease ABC subunit UvrA [K03701]
- CP983_04670: excinuclease ABC subunit UvrA [K03701]
- uvrB (CP983_32675): excinuclease ABC subunit UvrB [K03702]
- uvrC (CP983_32770): excinuclease ABC subunit UvrC [K03703]
- CP983_14790: ATP-dependent DNA helicase UvrD2 [K03657; EC 5.6.2.4]
- CP983_14810: ATP-dependent helicase [K03657; EC 5.6.2.4]
- pcrA (CP983_16885): DNA helicase PcrA [K03657; EC 5.6.2.4]
- polA (CP983_32390): DNA polymerase I [K02335; EC 2.7.7.7]
- ligA (CP983_10145): NAD-dependent DNA ligase LigA [K01972; EC 6.5.1.2]
- ligA (CP983_13215): NAD-dependent DNA ligase LigA [K01972; EC 6.5.1.2]
- CP983_23650: helicase [K10843; EC 5.6.2.4]

Name of this pathway: Nucleotide excision repair - Streptomyces chartreusis
KEGG pathway scha03420
Class: Genetic Information Processing > Replication and repair

Nucleotide excision repair (NER) is a mechanism to recognize and repair bulky DNA damage caused by compounds, environmental carcinogens, and exposure to UV-light. In humans hereditary defects in the NER pathway are linked to at least three diseases: xeroderma pigmentosum (XP), Cockayne syndrome (CS), and trichothiodystrophy (TTD). The repair of damaged DNA involves at least 30 polypeptides within two different sub-pathways of NER known as transcription-coupled repair (TCR-NER) and global genome repair (GGR-NER). TCR refers to the expedited repair of lesions located in the actively transcribed strand of genes by RNA polymerase II (RNAP II). In GGR-NER the first step of damage recognition involves XPC-hHR23B complex together with XPE complex (in prokaryotes, uvrAB complex). The following steps of GGR-NER and TCR-NER are similar.
